Gluconeogenesis in Mycoplasmopsis maculosa

Class: Carbohydrate biosynthesis. Proteins placed by automatic annotation (unreviewed entries).

Member: triose-phosphate isomerase (EC 5.3.1.1). Genes: tpiA (NCTC10168_00126, A0A449B3P5)
  D-glyceraldehyde 3-phosphate = dihydroxyacetone phosphate [RHEA:18585]
